L-leucine degradation in Trichodelitschia bisporula

Class: Amino-acid degradation. Proteins placed by automatic annotation (unreviewed entries).

Sub-pathway: (S)-3-hydroxy-3-methylglutaryl-CoA from 3-isovaleryl-CoA
Step 2 of 3: methylcrotonoyl-CoA carboxylase (EC 6.4.1.4). Genes: EJ06DRAFT_558512 (A0A6G1HQ43)
  3-methylbut-2-enoyl-CoA + hydrogencarbonate + ATP = 3-methyl-(2E)-glutaconyl-CoA + ADP + phosphate + H(+) [RHEA:13589]

Not placed at a step:
Member: propionyl-CoA carboxylase (EC 6.4.1.3). Genes: EJ06DRAFT_528744 (A0A6G1I2X6)
  propanoyl-CoA + hydrogencarbonate + ATP = (S)-methylmalonyl-CoA + ADP + phosphate + H(+) [RHEA:23720]
  butanoyl-CoA + hydrogencarbonate + ATP = (2S)-ethylmalonyl-CoA + ADP + phosphate + H(+) [RHEA:59520]
